A KEGG organism pathway
Organism: Pseudomonas tructae (Prokaryotes > Bacteria > other Gammaproteobacteria > Pseudomonas)
Derived from the reference map by orthology, which does not show that the pathway is active here.

[Genes]
  EXN22_24080: 3'-5' exonuclease [K02342; EC 2.7.7.7]
  EXN22_25480: 3'-5' exonuclease [K02342; EC 2.7.7.7]
  EXN22_10145: 3'-5' exonuclease [K02342; EC 2.7.7.7]
  EXN22_10400: DNA polymerase III subunit epsilon [K02342; EC 2.7.7.7]
  EXN22_07485: DNA polymerase III subunit alpha [K02337; EC 2.7.7.7]
  EXN22_09670: DNA polymerase III subunit gamma/tau [K02343; EC 2.7.7.7]
  EXN22_19765: DNA polymerase III subunit delta' [K02341; EC 2.7.7.7]
  EXN22_24225: DNA polymerase III subunit delta [K02340; EC 2.7.7.7]
  EXN22_06565: DNA polymerase III subunit chi [K02339; EC 2.7.7.7]
  dnaN (EXN22_01590): DNA polymerase III subunit beta [K02338; EC 2.7.7.7]
  dnaB (EXN22_04130): replicative DNA helicase [K02314; EC 5.6.2.3]
  EXN22_17935: replicative DNA helicase [K02314; EC 5.6.2.3]
  EXN22_25240: DNA primase [K02316; EC 2.7.7.101]
  EXN22_24695: single-stranded DNA-binding protein [K03111]
  EXN22_10380: ribonuclease HI [K03469; EC 3.1.26.4]
  EXN22_07480: ribonuclease HII [K03470; EC 3.1.26.4]
  polA (EXN22_01935): DNA polymerase I [K02335; EC 2.7.7.7]
  ligB (EXN22_03645): NAD-dependent DNA ligase LigB [K01972; EC 6.5.1.2]
  ligA (EXN22_09650): NAD-dependent DNA ligase LigA [K01972; EC 6.5.1.2]

Name of this pathway: DNA replication - Pseudomonas tructae
KEGG pathway ptk03030
Class: Genetic Information Processing > Replication and repair
